# Polyamine metabolism > putrescine biosynthesis

Organism: Triticum aestivum
Source: MapMan bin assignment (PLAZA 5.0)

Polyamine metabolism > putrescine biosynthesis > plastidial/nuclear pathway (17):
- LOC123088184 (arginine decarboxylase 1)
- TraesCS3D03G1196700
- LOC123102061 (N-carbamoylputrescine amidase)
- LOC123189472 (agmatine deiminase)
- LOC100682517 (arginine decarboxylase 1)
- LOC123045708 (agmatine deiminase)
- LOC123053581 (agmatine deiminase)
- LOC123172421 (arginine decarboxylase)
- LOC123184512 (arginine decarboxylase-like)
- LOC123121359 (agmatine deiminase)
- LOC123051308 (arginine decarboxylase-like)
- TraesCS7D03G0143500
- LOC123110170 (N-carbamoylputrescine amidase)
- TraesCS5A03G0499200
- LOC123103280 (arginine decarboxylase-like)
- LOC123179826 (arginine decarboxylase)
- LOC123175618 (arginine decarboxylase)

Polyamine metabolism > putrescine biosynthesis > cytosolic pathway (11):
LOC100682469, LOC123107430, LOC123116572, LOC123116723, LOC123125177, LOC123125306, LOC123154015, LOC123161711, LOC123167963, LOC123169530, TraesCS5B03G0776500

Identifier: 8.1
Parent bin: Polyamine metabolism
Child terms with annotated genes: Polyamine metabolism > putrescine biosynthesis > plastidial/nuclear pathway (17); Polyamine metabolism > putrescine biosynthesis > cytosolic pathway (11)
